Cell wall organisation > sporopollenin > biosynthesis > medium-chain fatty acid hydroxylase (DEX2)
Physcomitrium patens, MapMan bin assignment (MapMan store resource 542)

Identifier: 21.8.1.7
Parent bin: Cell wall organisation > sporopollenin > biosynthesis

Genes assigned to this bin (3):
- pp3c2_30400v3.1
- pp3c1_1880v3.1
- pp3c7_17090v3.1
